One subsystem of Gut microbiome atlas model msp_0747, a genome-scale metabolic model of unclassified Oscillospiraceae (metagenomic species pangenome msp_0747): 3 reactions.
The model file names no subsystems; reactions are grouped by the subsystem or pathway that their identifiers have in BiGG, VMH, KEGG or MetaCyc, so a group may be only a fragment of its pathway.

reaction | equation | compartment | EC | gene rule | PMID
myo-Inositol 1-phosphate phosphahydrolase | H2O + Inositol 1-phosphate → Phosphate + H+ + L-Inositol | cytosol | 3.1.3.25 | - | -
myo-Inositol 4-phosphate phosphahydrolase | H2O + Inositol 4-phosphate → Phosphate + H+ + L-Inositol | cytosol | 3.1.3.25 | - | -
rxn12147 | H2O + DKDI → H+ + 5-Deoxy glucuronic acid | cytosol | 3.7.1.-, 3.7.1.22 | - | -

Subsystem: Inositol phosphate metabolism